PHAs Metabolism in Paraburkholderia sacchari LMG 19450
Subsystem of EMBL GEMs Paraburkholderia sacchari LMG 19450, a genome-scale metabolic model of Paraburkholderia sacchari LMG 19450. It holds 24 reactions and 3 genes.
The model file names no subsystems; reactions are grouped by the subsystem or pathway that their identifiers have in BiGG, VMH, KEGG or MetaCyc, so a group may be only a fragment of its pathway.

1. 3 Hydroxyacyl ACPCoA Transacylase
   (R)-3-Hydroxydecanoyl-[acyl-carrier protein] + Coenzyme A <=> Acyl carrier protein + (R)-Hydroxydecanoyl-CoA  (cytosol)

2. 3 Hydroxyacyl ACPCoA Transacylase
   (R)-3-Hydroxydodecanoyl-[acyl-carrier protein] + Coenzyme A <=> Acyl carrier protein + (R)-3-Hydroxydodecanoyl-CoA  (cytosol)

3. 3 Hydroxyacyl ACPCoA Transacylase
   (R)-3-Hydroxytetradecanoyl-[acyl-carrier protein] + Coenzyme A <=> Acyl carrier protein + (R)-3-hydroxytetradecanoyl-coa  (cytosol)

4. 3 Hydroxyacyl ACPCoA Transacylase
   (R)-3-Hydroxyhexanoyl-[acyl-carrier protein] + Coenzyme A <=> Acyl carrier protein + (R)-Hydroxyhexanoyl-CoA  (cytosol)

5. 3 Hydroxyacyl ACPCoA Transacylase
   (R)-3-Hydroxyoctanoyl-[acyl-carrier protein] + Coenzyme A <=> Acyl carrier protein + (R)-Hydroxyoctanoyl-CoA  (cytosol)

6. PHAPC80
   (R)-Hydroxyoctanoyl-CoA + Medium-chain length Polyhydroxyalkanoate growing. => Coenzyme A + C8:0-Medium-chain length Polyhydroxyalkanoate.  (cytosol)
   Genes: WP_035521474.1

7. DPHAPC80
   Coenzyme A + C8:0-Medium-chain length Polyhydroxyalkanoate. => (R)-Hydroxyoctanoyl-CoA + Medium-chain length Polyhydroxyalkanoate growing.  (cytosol)
   Genes: WP_035533807.1

8. 3R  3 Hydroxyacyl CoANADP oxidoreductase, EC 1.1.1.36
   3-Oxooctanoyl-CoA + H+ + Nicotinamide adenine dinucleotide phosphate - reduced <=> Nicotinamide adenine dinucleotide phosphate + (R)-Hydroxyoctanoyl-CoA  (cytosol)
   Genes: WP_035522664.1

9. PHAPC100
   (R)-Hydroxydecanoyl-CoA + Medium-chain length Polyhydroxyalkanoate growing. => Coenzyme A + C10:0-Medium-chain length Polyhydroxyalkanoate.  (cytosol)
   Genes: WP_035521474.1

10. DPHAPC100
   Coenzyme A + C10:0-Medium-chain length Polyhydroxyalkanoate. => (R)-Hydroxydecanoyl-CoA + Medium-chain length Polyhydroxyalkanoate growing.  (cytosol)
   Genes: WP_035533807.1

11. 3R  3 Hydroxyacyl CoANADP oxidoreductase, EC 1.1.1.36
   3-Oxodecanoyl-CoA + H+ + Nicotinamide adenine dinucleotide phosphate - reduced <=> Nicotinamide adenine dinucleotide phosphate + (R)-Hydroxydecanoyl-CoA  (cytosol)
   Genes: WP_035522664.1

12. PHAPC120
   (R)-3-Hydroxydodecanoyl-CoA + Medium-chain length Polyhydroxyalkanoate growing. => Coenzyme A + C12:0-Medium-chain length Polyhydroxyalkanoate.  (cytosol)
   Genes: WP_035521474.1

13. DPHAPC120
   Coenzyme A + C12:0-Medium-chain length Polyhydroxyalkanoate. => (R)-3-Hydroxydodecanoyl-CoA + Medium-chain length Polyhydroxyalkanoate growing.  (cytosol)
   Genes: WP_035533807.1

14. R  Hydroxyacyl CoANADP oxidoreductase
   3-Oxododecanoyl-CoA + H+ + Nicotinamide adenine dinucleotide phosphate - reduced <=> Nicotinamide adenine dinucleotide phosphate + (R)-3-Hydroxydodecanoyl-CoA  (cytosol)
   Genes: WP_035522664.1

15. PHAPC121
   (R)-Hydroxydodecanoyl-5-en-CoA + Medium-chain length Polyhydroxyalkanoate growing. => Coenzyme A + C12:1-Medium-chain length Polyhydroxyalkanoate.  (cytosol)
   Genes: WP_035521474.1

16. DPHAPC121
   Coenzyme A + C12:1-Medium-chain length Polyhydroxyalkanoate. => (R)-Hydroxydodecanoyl-5-en-CoA + Medium-chain length Polyhydroxyalkanoate growing.  (cytosol)
   Genes: WP_035533807.1

17. PHAPC140
   (R)-3-hydroxytetradecanoyl-coa + Medium-chain length Polyhydroxyalkanoate growing. => Coenzyme A + C14:0-Medium-chain length Polyhydroxyalkanoate.  (cytosol)
   Genes: WP_035521474.1

18. DPHAPC140
   Coenzyme A + C14:0-Medium-chain length Polyhydroxyalkanoate. => (R)-3-hydroxytetradecanoyl-coa + Medium-chain length Polyhydroxyalkanoate growing.  (cytosol)
   Genes: WP_035533807.1

19. 3R  3 Hydroxyacyl CoANADP oxidoreductase, EC 1.1.1.36
   3-Oxotetradecanoyl-CoA + H+ + Nicotinamide adenine dinucleotide phosphate - reduced <=> Nicotinamide adenine dinucleotide phosphate + (R)-3-hydroxytetradecanoyl-coa  (cytosol)
   Genes: WP_035522664.1

20. PHAPC141
   (R)-3-hydroxy-cis-myristol-7-eoyl-CoA + Medium-chain length Polyhydroxyalkanoate growing. => Coenzyme A + C14:1-Medium-chain length Polyhydroxyalkanoate.  (cytosol)
   Genes: WP_035521474.1

21. DPHAPC141
   Coenzyme A + C14:1-Medium-chain length Polyhydroxyalkanoate. => (R)-3-hydroxy-cis-myristol-7-eoyl-CoA + Medium-chain length Polyhydroxyalkanoate growing.  (cytosol)
   Genes: WP_035533807.1

22. PHAPC60
   (R)-Hydroxyhexanoyl-CoA + Medium-chain length Polyhydroxyalkanoate growing. => Coenzyme A + C6:0-Medium-chain length Polyhydroxyalkanoate  (cytosol)
   Genes: WP_035521474.1

23. DPHAPC60
   Coenzyme A + C6:0-Medium-chain length Polyhydroxyalkanoate => (R)-Hydroxyhexanoyl-CoA + Medium-chain length Polyhydroxyalkanoate growing.  (cytosol)
   Genes: WP_035533807.1

24. 3R  3 Hydroxyacyl CoANADP oxidoreductase, EC 1.1.1.36
   3-Oxohexanoyl-CoA + H+ + Nicotinamide adenine dinucleotide phosphate - reduced <=> Nicotinamide adenine dinucleotide phosphate + (R)-Hydroxyhexanoyl-CoA  (cytosol)
   Genes: WP_035522664.1

Genes: WP_035533807.1, WP_035521474.1, WP_035522664.1